Pathway: Sulfur relay system - Microbulbifer spongiae
KEGG pathway mspn04122
Organism: Microbulbifer spongiae (Prokaryotes > Bacteria > other Gammaproteobacteria > Microbulbifer)
Genes are placed on KEGG's reference pathway by orthology. The organism may not use every step.
Only part of this genome's gene assignments is listed here.
Class: Genetic Information Processing > Folding, sorting and degradation

Ubiquitin and ubiquitin-like proteins (Ubls) are signalling messengers that control many cellular functions, such as cell proliferation, apoptosis, and DNA repair. It is suggested that Ub-protein modification evolved from prokaryotic sulfurtransfer systems. Molybdenum cofactor (Moco) and thiamin are sulfur-containing cofactors whose biosynthesis includes a key sulfur transfer step that uses unique sulfur carrier proteins, MoaD and ThiS. Ubiquitin, MoaD, and ThiS are all structurally related proteins whose C-termini are activated through adenylation by homologous E1-like enzymes. s2T biosynthesis may share similar chemistry with Moco and thiamin synthesis. In Saccharomyces cerevisiae, Urm1 and Uba4 function as part of a ubl protein conjugation system, though they have sequence homology to bacterial sulfur-transfer enzymes and the ability to function in sulfur transfer.

Interactions and regulation (reference wiring, genes placed by orthology)
* M8T91_09165 [moaD] activates moaE.
* tusB activates tusC.
* M8T91_03750 [tusA] activates tusD.
* tusD activates tusC.

Genes
* mnmA (M8T91_10190): tRNA-uridine 2-sulfurtransferase [K00566; EC 2.8.1.13]
* thiI (M8T91_16395): tRNA uracil 4-sulfurtransferase [K03151; EC 2.8.1.4]
* thiS (M8T91_06165): sulfur carrier protein [K03154]
* moaE (M8T91_01255): molybdopterin synthase catalytic subunit [K03635; EC 2.8.1.12]
* M8T91_09165: hypothetical protein [K03636]
* moaC (M8T91_01245): cyclic pyranopterin monophosphate synthase [K03637; EC 4.6.1.17]
* moaB (M8T91_01240): molybdopterin adenylyltransferase [K03638; EC 2.7.7.75]
* moaA (M8T91_01230): GTP 3',8-cyclase [K03639; EC 4.1.99.22]
* M8T91_03750: sulfurtransferase TusA family protein [K04085; EC 2.8.1.-]
* tusD (M8T91_08345): tRNA 2-thiouridine synthesizing protein D [K07235; EC 2.8.1.-]
* tusC (M8T91_08340): tRNA 2-thiouridine synthesizing protein C [K07236]
* tusB (M8T91_08335): tRNA 2-thiouridine synthesizing protein B [K07237]
